Organism: Oropetium thomaeum
Source: MapMan bin assignment (PLAZA 5.0)

Genes assigned to this bin (9):
Ot_Chr1_g18464, Ot_Chr1_g21128, Ot_Chr1_gn31999, Ot_Chr2_g17134, Ot_Chr2_gn32941, Ot_Chr3_g12446, Ot_Chr3_g25061, Ot_Chr4_g00574, Ot_Chr9_g14643

MapMan bin: Protein modification > phosphorylation > TKL protein kinase superfamily > protein kinase (LysM)
Identifier: 18.4.1.21
Parent bin: Protein modification > phosphorylation > TKL protein kinase superfamily
